Gut microbiome atlas model msp_1284: Folate biosynthesis
Organism: unclassified Bacteroides (metagenomic species pangenome msp_1284)
3 reactions.
The model file names no subsystems; reactions are grouped by the subsystem or pathway that their identifiers have in BiGG, VMH, KEGG or MetaCyc, so a group may be only a fragment of its pathway.

- L-Glutamine + Chorismate -> L-Glutamate + ADC in the cytosol. chorismate:L-glutamine aminotransferase (EC 2.6.1.85), no gene assigned.
- ADC -> Pyruvate + H+ + ABEE in the cytosol. 4-amino-4-deoxychorismate pyruvate-lyase (EC 4.1.3.38), no gene assigned.
- 3 H2O + 7,8-Dihydroneopterin 3'-triphosphate -> 3 Phosphate + 3 H+ + Dihydroneopterin in the cytosol. 2-Amino-4-hydroxy-6-(erythro-1,2,3-trihydroxypropyl) (EC 3.1.3.1), no gene assigned.